Sphingolipid metabolism in Chionoecetes opilio

Class: Lipid metabolism. Proteins placed by automatic annotation (unreviewed entries).

Other members. Genes: Cers6_1 (GWK47_053178, A0A8J4Y0X3), Cers6_0 (GWK47_049567, A0A8J4Y255)
